One subsystem of EMBL GEMs Clostridium aminophilum DSM 10710, a genome-scale metabolic model of Clostridium aminophilum DSM 10710: 60 reactions and 73 genes.
The model file names no subsystems; reactions are grouped by the subsystem or pathway that their identifiers have in BiGG, VMH, KEGG or MetaCyc, so a group may be only a fragment of its pathway.

- H+ [extracellular space] + 2-Phosphoglycolate [extracellular space] <-> 2-Phosphoglycolate [cytosol] + H+ [cytosol]. 2 Phosphoglycolate transport inout via proton symport, no gene assigned.
- 5-Methylthio-D-ribose [extracellular space] + H+ [extracellular space] <-> 5-Methylthio-D-ribose [cytosol] + H+ [cytosol]. 5 Methylthio D ribose transport inout via proton symport, no gene assigned.
- Adenosine [extracellular space] + H+ [extracellular space] -> Adenosine [cytosol] + H+ [cytosol]. Adenosine transport in via proton symport, no gene assigned.
- L-Aspartate [extracellular space] + H+ [extracellular space] <-> L-Aspartate [cytosol] + H+ [cytosol]. L aspartate reversible transport via proton symport, encoded by WP_031474291.1.
- R R 2 3 Butanediol [cytosol] <-> R R 2 3 Butanediol [extracellular space]. R R  butanediol transport, no gene assigned.
- ATP [cytosol] + Cadmium [cytosol] + H2O [cytosol] -> ADP [cytosol] + H+ [cytosol] + Phosphate [cytosol] + Cadmium [extracellular space]. Cadmium transport out via ABC system (EC 3.6.3.46), encoded by WP_031471534.1 or WP_031473718.1.
- Cadmium [cytosol] + H+ [extracellular space] + Potassium [extracellular space] -> H+ [cytosol] + Potassium [cytosol] + Cadmium [extracellular space]. Cadminum transport out via antiport, encoded by WP_031471327.1.
- H+ [cytosol] + 2 Chloride [extracellular space] <-> 2 Chloride [cytosol] + H+ [extracellular space]. Chloride transport via proton antiport (2:1) (periplasm), no gene assigned.
- ATP [cytosol] + H2O [cytosol] + Co2+ [extracellular space] -> ADP [cytosol] + Co2+ [cytosol] + H+ [cytosol] + Phosphate [cytosol]. Cobalt transport via ABC system, encoded by (WP_031472023.1 and WP_051684613.1) or (WP_031471887.1 and WP_031471888.1 and WP_051684592.1).
- Cytosine [extracellular space] + H+ [extracellular space] -> Cytosine [cytosol] + H+ [cytosol]. Cytosine transport in via proton symport, encoded by WP_031472015.1.
- ATP [cytosol] + Cu2+ [cytosol] + H2O [cytosol] -> ADP [cytosol] + H+ [cytosol] + Phosphate [cytosol] + Cu2+ [extracellular space]. Copper export via ATPase (EC 3.6.3.4), encoded by WP_031471077.1.
- D-Alanine [extracellular space] + H+ [extracellular space] <-> D-Alanine [cytosol] + H+ [cytosol]. D-alanine transport via proton symport, encoded by WP_031473317.1 or WP_051684840.1.
- ATP [cytosol] + H2O [cytosol] + Cys-Gly [extracellular space] -> ADP [cytosol] + Cys-Gly [cytosol] + H+ [cytosol] + Phosphate [cytosol]. Dipeptide transport via ABC system  cgly, encoded by WP_031472255.1 and WP_031472259.1 and WP_051684643.1 and WP_081844159.1.
- H+ [extracellular space] + D-Serine [extracellular space] <-> H+ [cytosol] + D-Serine [cytosol]. D-serine transport via proton symport, encoded by WP_051684840.1.
- Ethanolamine [extracellular space] + H+ [extracellular space] -> Ethanolamine [cytosol] + H+ [cytosol]. Ethanolamine transport inout via proton symport, encoded by WP_081844249.1.
- ATP [cytosol] + H2O [cytosol] + Fe2+ [extracellular space] -> ADP [cytosol] + Fe2+ [cytosol] + H+ [cytosol] + Phosphate [cytosol]. Iron (II) transport via ABC system, encoded by WP_031471442.1 or WP_031471456.1 or (WP_031471004.1 and WP_031471005.1) or (WP_031471088.1 and WP_051684486.1).
- ATP [cytosol] + H2O [cytosol] + Fe3+ [extracellular space] -> ADP [cytosol] + Fe3+ [cytosol] + H+ [cytosol] + Phosphate [cytosol]. Iron (III) transport via ABC system (EC 3.6.3.30), encoded by (WP_031471088.1 and WP_051684486.1) or (WP_031471809.1 and WP_031471810.1 and WP_031472221.1) or (WP_031471809.1 and WP_031472204.1 and WP_031472221.1) or (WP_031471809.1 and WP_031472221.1 and WP_031472279.1).
- H+ [extracellular space] + Folate [extracellular space] <-> H+ [cytosol] + Folate [cytosol]. Folate transport via proton simport, no gene assigned.
- Phosphoenolpyruvate [cytosol] + D-Fructose [extracellular space] -> D-Fructose 1-phosphate [cytosol] + Pyruvate [cytosol]. D-fructose transport via PEP:Pyr PTS, encoded by WP_031472378.1 or (WP_031471157.1 and WP_031472378.1 and WP_031472380.1).
- Phosphoenolpyruvate [cytosol] + Galactitol [extracellular space] -> Galactitol 1-phosphate [cytosol] + Pyruvate [cytosol]. Galactitol transport via PEP:Pyr PTS, no gene assigned.
- Phosphoenolpyruvate [cytosol] + D-Glucose [extracellular space] -> D-Glucose 6-phosphate [cytosol] + Pyruvate [cytosol]. D-glucose transport via PEP:Pyr PTS, encoded by WP_031471157.1 and WP_031471815.1 and WP_031472380.1.
- ATP [cytosol] + H2O [cytosol] + L-Glutamine [extracellular space] -> ADP [cytosol] + L-Glutamine [cytosol] + H+ [cytosol] + Phosphate [cytosol]. L-glutamine transport via ABC system (EC 3.6.3.21), encoded by WP_031472317.1 and WP_031472319.1 and WP_031472321.1 and WP_031472323.1.
- ATP [cytosol] + H2O [cytosol] + L-Glutamate [extracellular space] -> ADP [cytosol] + L-Glutamate [cytosol] + H+ [cytosol] + Phosphate [cytosol]. L-glutamate transport via ABC system (EC 3.6.3.21), encoded by WP_031473078.1 and WP_051684697.1.
- L-Glutamate [extracellular space] + H+ [extracellular space] <-> L-Glutamate [cytosol] + H+ [cytosol]. L glutamate transport via proton symport  reversible, encoded by WP_031472879.1 or WP_031472989.1 or WP_031474291.1 or WP_031474438.1 or WP_031474760.1.
- L-Glutamate [extracellular space] + Sodium [extracellular space] -> L-Glutamate [cytosol] + Sodium [cytosol]. Na+/glutamate symport, encoded by WP_031471204.1 or WP_031472879.1 or WP_031474760.1.
- Glycine betaine [extracellular space] + H+ [extracellular space] <-> Glycine betaine [cytosol] + H+ [cytosol]. Glycine betaine transport via proton symport, reversible, no gene assigned.
- Glycerol [extracellular space] -> Glycerol [cytosol]. Glycerol transport via uniport (facilitated diffusion), encoded by WP_031471037.1.
- H+ [periplasm] + Hexadecanoate (n-C16:0) [periplasm] -> H+ [cytosol] + Hexadecanoate (n-C16:0) [cytosol]. Hexadecanoate transport via proton symport, encoded by WP_051684573.1.
- H+ [extracellular space] + 4-Hydroxyphenylacetate [extracellular space] <-> H+ [cytosol] + 4-Hydroxyphenylacetate [cytosol]. Ydroxyphenylacetate transport in via proton symporter, no gene assigned.
- Indole 3 acetaldehyde [cytosol] <-> Indole 3 acetaldehyde [extracellular space]. Indoleacetaldehyde transport  extracellular, no gene assigned.
- H+ [extracellular space] + L-Isoleucine [extracellular space] <-> H+ [cytosol] + L-Isoleucine [cytosol]. L isoleucine reversible transport via proton symport, encoded by WP_051684494.1.
- Potassium [extracellular space] -> Potassium [cytosol]. Potassium transport via uniport (facilitated diffusion), encoded by WP_081844094.1.
- H+ [extracellular space] + L-Leucine [extracellular space] <-> H+ [cytosol] + L-Leucine [cytosol]. L leucine reversible transport via proton symport, encoded by WP_051684494.1.
- H+ [extracellular space] + D-Malate [extracellular space] -> H+ [cytosol] + D-Malate [cytosol]. D malate transport in via proton symport, no gene assigned.
- L-Lactate [cytosol] + Sodium [cytosol] + 2 H+ [extracellular space] + L-Malate [extracellular space] -> 2 H+ [cytosol] + L-Malate [cytosol] + L-Lactate [extracellular space] + Sodium [extracellular space]. Malate HNa lactate antiporter, encoded by WP_031471233.1.
- L-Malate [extracellular space] + Sodium [extracellular space] -> L-Malate [cytosol] + Sodium [cytosol]. Namalate symporter, encoded by WP_031472559.1.
- ATP [cytosol] + H2O [cytosol] + Maltoheptaose [extracellular space] -> ADP [cytosol] + H+ [cytosol] + Maltoheptaose [cytosol] + Phosphate [cytosol]. MALTHPabc, no gene assigned.
- ATP [cytosol] + H2O [cytosol] + L-Methionine [extracellular space] -> ADP [cytosol] + H+ [cytosol] + L-Methionine [cytosol] + Phosphate [cytosol]. L-methionine transport via ABC system, encoded by WP_031471433.1 and WP_031473990.1 and WP_081844243.1.
- Magnesium [extracellular space] -> Magnesium [cytosol]. Magnesium transport in/out via permease (no H+), encoded by WP_031473911.1.
- H+ [extracellular space] + Nitrite [extracellular space] <-> H+ [cytosol] + Nitrite [cytosol]. Nitrite transport in via proton symport, reversible, encoded by WP_031472360.1.
- H+ [periplasm] + Undecaprenyl diphosphate galactose-rhamnose-mannose-abequose-acetyl [cytosol] -> H+ [cytosol] + Undecaprenyl diphosphate galactose-rhamnose-mannose-abequose-acetyl [periplasm]. O-antigen unit (O5) translocase, no gene assigned.
- Undecaprenyl diphosphate galactose-rhamnose-mannose-abequose-acetyl [periplasm] -> Undecaprenyl diphosphate galactose-rhamnose-mannose-abequose-acetyl [extracellular space]. O-antigen unit (O5) translocase, no gene assigned.
- Phthiocerol dimycocerosate A (Mtb) [cytosol] -> Phthiocerol dimycocerosate A (Mtb) [extracellular space]. Pdima translocase, no gene assigned.
- 3 Sodium [extracellular space] + Phosphate [extracellular space] -> 3 Sodium [cytosol] + Phosphate [cytosol]. Phosphate transport in/out via three Na+ symporter, encoded by WP_031472146.1.
- H+ [extracellular space] + Riboflavin [extracellular space] -> H+ [cytosol] + Riboflavin [cytosol]. Riboflavin transport in via proton symport, encoded by WP_031471928.1.
- 3 H+ [cytosol] + NAD+ [cytosol] + Ferredoxin (reduced form 4:2) [cytosol] -> NADH [cytosol] + 2 H+ [extracellular space] + Ferredoxin (oxidized form 4:2) [cytosol]. Ferredoxin:NAD oxidoreductase ( 2 protons traslocation), encoded by WP_031471711.1 and WP_031471713.1 and WP_031471715.1 and WP_038287767.1 and WP_038287770.1 and WP_075034418.1.
- H+ [extracellular space] + Sulfate [extracellular space] -> H+ [cytosol] + Sulfate [cytosol]. Sulfate transport in via proton symport, encoded by WP_031472207.1.
- Sulfur [extracellular space] <-> Sulfur [cytosol]. Sulfur diffusion, spontaneous (no gene).
- Succinate [cytosol] + L-tartrate [extracellular space] <-> L-tartrate [cytosol] + Succinate [extracellular space]. Tartrate/succinate antiporter, no gene assigned.
- ATP [cytosol] + H2O [cytosol] + Taurine [extracellular space] -> ADP [cytosol] + H+ [cytosol] + Phosphate [cytosol] + Taurine [cytosol]. Taurine transport via ABC system (EC 3.6.3.36), encoded by WP_031472915.1 and WP_051684686.1.
- H+ [periplasm] + Tetradecanoate (n-C14:0) [periplasm] -> H+ [cytosol] + Tetradecanoate (n-C14:0) [cytosol]. Tetradecanoate transport via proton symport, no gene assigned.
- H+ [extracellular space] + UMP [extracellular space] <-> H+ [cytosol] + UMP [cytosol]. UMP transport in via proton symport, no gene assigned.
- H+ [extracellular space] + Urate [extracellular space] <-> H+ [cytosol] + Urate [cytosol]. Urate permease, no gene assigned.
- H+ [extracellular space] + L-Valine [extracellular space] <-> H+ [cytosol] + L-Valine [cytosol]. L valine reversible transport via proton symport, encoded by WP_051684494.1.
- H+ [extracellular space] + Xanthine [extracellular space] -> H+ [cytosol] + Xanthine [cytosol]. Xanthine transport in via proton symport, encoded by WP_031472227.1.
- Zinc [cytosol] + H+ [extracellular space] + Potassium [extracellular space] -> H+ [cytosol] + Potassium [cytosol] + Zinc [extracellular space]. Zinc transport out via antiport, encoded by WP_031471327.1.
- ATP [cytosol] + Calcium [cytosol] + H2O [cytosol] -> ADP [cytosol] + H+ [cytosol] + Phosphate [cytosol] + Calcium [extracellular space]. Calcium efflux  via ABC system (EC 3.6.3, 3.6.3.8), encoded by WP_031474015.1.
- Calcium [extracellular space] + Citrate [extracellular space] + H+ [extracellular space] -> Calcium [cytosol] + Citrate [cytosol] + H+ [cytosol]. Citrate transport in via Ca complex, encoded by WP_031471499.1.
- ATP [cytosol] + H2O [cytosol] + D-Ribose [extracellular space] -> ADP [cytosol] + H+ [cytosol] + Phosphate [cytosol] + D-Ribose [cytosol]. D-ribose transport via ABC system (EC 3.6.3.17), encoded by WP_031474036.1 and WP_031474038.1 and WP_031474040.1 and WP_031474042.1.
- ATP [cytosol] + H2O [cytosol] + D-Ribose [cytosol] -> ADP [cytosol] + H+ [cytosol] + Phosphate [cytosol] + D-Ribose [extracellular space]. D ribose transport out via ABC system, encoded by WP_031474036.1 and WP_031474038.1 and WP_031474040.1 and WP_031474042.1.

Subsystem: Transport